One subsystem of EMBL GEMs Vibrio toranzoniae CECT 7225, a genome-scale metabolic model of Vibrio toranzoniae CECT 7225: 10 reactions and 11 genes.
The model file names no subsystems; reactions are grouped by the subsystem or pathway that their identifiers have in BiGG, VMH, KEGG or MetaCyc, so a group may be only a fragment of its pathway.

1. 2-dehydro-3-deoxy-phosphogluconate aldolase, EC 4.1.2.55
   2-Dehydro-3-deoxy-D-gluconate 6-phosphate => Glyceraldehyde 3-phosphate + Pyruvate  (cytosol)
   Genes: OCU50_RS18545 [WP_060469172_1]

2. Transaldolase, EC 2.2.1.2
   Glyceraldehyde 3-phosphate + Sedoheptulose 7-phosphate <=> D-Erythrose 4-phosphate + D-Fructose 6-phosphate  (cytosol)
   Genes: tal [WP_060469580_1]

3. Sedoheptulose 1,7-bisphosphate D-glyceraldehyde-3-phosphate-lyase, EC 4.1.2.13
   Sedoheptulose 1,7-bisphosphate <=> Dihydroxyacetone phosphate + D-Erythrose 4-phosphate  (cytosol)
   Genes: fbaA [WP_017056544_1]

4. Beta-D-Glucose-6-phosphate NADP+ 1-oxoreductase, EC 1.1.1.49
   NADP+ + Beta D glucose 6 phosphate => 6-phospho-D-glucono-1,5-lactone + H+ + NADPH  (cytosol)
   Genes: WP_099049780.1

5. Glucose 6-phosphate dehydrogenase, EC 1.1.1.49
   D-Glucose 6-phosphate + NADP+ <=> 6-phospho-D-glucono-1,5-lactone + H+ + NADPH  (cytosol)
   Genes: WP_099049780.1

6. 6-phosphogluconolactonase, EC 3.1.1.31
   6-phospho-D-glucono-1,5-lactone + H2O => 6-Phospho-D-gluconate + H+  (cytosol)
   Genes: pgl [WP_060467581_1] or OCU50_RS10660 [WP_060468441_1]

7. Phosphogluconate dehydrogenase, EC 1.1.1.44
   6-Phospho-D-gluconate + NADP+ => CO2 + NADPH + D-Ribulose 5-phosphate  (cytosol)
   Genes: gnd [WP_060467582_1] or gndA [WP_060469519_1]

8. Ribulose 5-phosphate 3-epimerase, EC 5.1.3.1
   D-Ribulose 5-phosphate <=> D-Xylulose 5-phosphate  (cytosol)
   Genes: rpe [WP_060468736_1]

9. Ribose-5-phosphate isomerase, EC 5.3.1.6
   Alpha-D-Ribose 5-phosphate <=> D-Ribulose 5-phosphate  (cytosol)
   Genes: rpiA [WP_060468632_1]

10. Phosphofructokinase (s7p), EC 2.7.1.11
   ATP + Sedoheptulose 7-phosphate => ADP + H+ + Sedoheptulose 1,7-bisphosphate  (cytosol)
   Genes: pfkA [WP_060468769_1]

Subsystem: Pentose phosphate pathway